Pathway: Nicotinate and nicotinamide metabolism - Limnobacter profundi
KEGG pathway limn00760
Organism: Limnobacter profundi (Prokaryotes > Bacteria > Betaproteobacteria > Limnobacter)
Derived from the reference map by orthology, which does not show that the pathway is active here.
Class: Metabolism > Metabolism of cofactors and vitamins

NAD biosynthesis, aspartate => quinolinate => NAD (module M00115, complete in this genome)
1) L-Aspartate => Iminoaspartate. L-Aspartate + Oxygen <=> Iminoaspartate + Hydrogen peroxide (R00481, EC 1.4.3.16). Catalysed by L-aspartate oxidase: nadB (HKT17_02775).
2) Iminoaspartate => Quinolinate. Quinolinate + 2 H2O + Orthophosphate <=> Iminoaspartate + Glycerone phosphate (R04292, EC 2.5.1.72). Catalysed by quinolinate synthase: nadA (HKT17_02765).
3) Quinolinate => Nicotinate D-ribonucleotide. Nicotinate D-ribonucleotide + Diphosphate + CO2 <=> Quinolinate + 5-Phospho-alpha-D-ribose 1-diphosphate (R03348, EC 2.4.2.19). Catalysed by nicotinate-nucleotide pyrophosphorylase (carboxylating): HKT17_02770.
4) Nicotinate D-ribonucleotide <=> Deamino-NAD+. ATP + Nicotinate D-ribonucleotide <=> Diphosphate + Deamino-NAD+ (R03005, EC 2.7.7.18). Catalysed by nicotinate-nucleotide adenylyltransferase: nadD (HKT17_02695).
5) Deamino-NAD+ => NAD+. ATP + Deamino-NAD+ + L-Glutamine + H2O <=> AMP + Diphosphate + NAD+ + L-Glutamate (R00257, EC 6.3.5.1). Catalysed by NAD+ synthase (glutamine-hydrolysing): HKT17_08000.

Further reactions
* Maleic acid <=> Fumarate (R01087, EC 5.2.1.1). Catalysed by maleate isomerase: HKT17_15030.
* Succinate semialdehyde => Succinate. Succinate semialdehyde + NAD+ + H2O <=> Succinate + NADH + H+ (R00713, EC 1.2.1.16). Catalysed by succinate-semialdehyde dehydrogenase / glutarate-semialdehyde dehydrogenase: HKT17_11690, HKT17_12280.
* Succinate semialdehyde => Succinate. Succinate semialdehyde + NADP+ + H2O <=> Succinate + NADPH + H+ (R00714, EC 1.2.1.16, 1.2.1.79). Catalysed by succinate-semialdehyde dehydrogenase / glutarate-semialdehyde dehydrogenase: HKT17_11690, HKT17_12280.
* Nicotinate D-ribonucleotide => Nicotinate D-ribonucleoside. Nicotinate D-ribonucleotide + H2O <=> Nicotinate D-ribonucleoside + Orthophosphate (R03346, EC 3.1.3.5). Catalysed by 5'/3'-nucleotidase: surE (HKT17_06800).
* Nicotinamide D-ribonucleotide <=> NAD+. ATP + Nicotinamide D-ribonucleotide <=> Diphosphate + NAD+ (R00137, EC 2.7.7.18). Catalysed by nicotinate-nucleotide adenylyltransferase: nadD.
* NAD+ => NADP+. ATP + NAD+ <=> ADP + NADP+ (R00104, EC 2.7.1.23). Catalysed by NAD+ kinase: ppnK (HKT17_09400).
* NAD+ <=> NADP+. NADPH + NAD+ + H+ <=> NADP+ + NADH + H+ (R13176, EC 7.1.1.1). Catalysed by proton-translocating NAD(P)+ transhydrogenase subunit alpha: HKT17_02545, HKT17_02550; proton-translocating NAD(P)+ transhydrogenase subunit beta: HKT17_02555.
* Nicotinamide D-ribonucleotide => Nicotinate D-ribonucleotide. Nicotinamide D-ribonucleotide + H2O <=> Nicotinate D-ribonucleotide + Ammonia (R02322, EC 3.5.1.42). Catalysed by nicotinamide-nucleotide amidase: HKT17_11470.
* Nicotinamide D-ribonucleotide => Nicotinamide-beta-riboside. Nicotinamide D-ribonucleotide + H2O <=> Nicotinamide-beta-riboside + Orthophosphate (R02323, EC 3.1.3.5). Catalysed by 5'/3'-nucleotidase: surE.

Modules complete in this genome
* NAD biosynthesis, aspartate => quinolinate => NAD (M00115)
